Chorismate biosynthesis in Roseateles toxinivorans

Class: Metabolic intermediate biosynthesis. Proteins placed by automatic annotation (unreviewed entries).

Sub-pathway: chorismate from D-erythrose 4-phosphate and phosphoenolpyruvate
Step 1 of 7: 3-deoxy-7-phosphoheptulonate synthase (EC 2.5.1.54). Genes: DES47_1067 (A0A4R6QKY6), DES47_101536 (A0A4R6QSY9)
  D-erythrose 4-phosphate + phosphoenolpyruvate + H2O = 7-phospho-2-dehydro-3-deoxy-D-arabino-heptonate + phosphate [RHEA:14717]
Step 2 of 7: 3-dehydroquinate synthase (EC 4.2.3.4). Genes: aroB (DES47_10669, A0A4R6QIG1)
  7-phospho-2-dehydro-3-deoxy-D-arabino-heptonate = 3-dehydroquinate + phosphate [RHEA:21968]
Step 3 of 7: 3-dehydroquinate dehydratase (EC 4.2.1.10). Genes: aroQ (DES47_11727, A0A4R6QE47), aroQ (DES47_103271, A0A4R6QME8)
  3-dehydroquinate = 3-dehydroshikimate + H2O [RHEA:21096]
Step 4 of 7: shikimate dehydrogenase (NADP(+)) (EC 1.1.1.25). Genes: aroE (DES47_11723, A0A4R6QBQ5), aroE (DES47_103275, A0A4R6QPY9)
  shikimate + NADP(+) = 3-dehydroshikimate + NADPH + H(+) [RHEA:17737]
Step 5 of 7: shikimate kinase (EC 2.7.1.71). Genes: aroK (DES47_10668, A0A4R6QIW5)
  shikimate + ATP = 3-phosphoshikimate + ADP + H(+) [RHEA:13121]
Step 6 of 7: 3-phosphoshikimate 1-carboxyvinyltransferase (EC 2.5.1.19). Genes: cmk (DES47_10516, A0A4R6QJ64)
  3-phosphoshikimate + phosphoenolpyruvate = 5-O-(1-carboxyvinyl)-3-phosphoshikimate + phosphate [RHEA:21256]
Step 7 of 7: chorismate synthase (EC 4.2.3.5). Genes: aroC (DES47_101870, A0A4R6QUS9)
  5-O-(1-carboxyvinyl)-3-phosphoshikimate = chorismate + phosphate [RHEA:21020]
